Spermidine biosynthesis in Alishewanella jeotgali KCTC 22429

Class: Amine and polyamine biosynthesis. Proteins placed by automatic annotation (unreviewed entries).

Sub-pathway: spermidine from putrescine
Step 1 of 1: spermidine synthase (EC 2.5.1.16). Genes: speE (AJE_08577, H3ZED3)
  S-adenosyl 3-(methylsulfanyl)propylamine + putrescine = S-methyl-5'-thioadenosine + spermidine + H(+) [RHEA:12721]
